Carbohydrate metabolism > nucleotide sugar biosynthesis > GDP-L-fucose biosynthesis
Quercus lobata, MapMan bin assignment (PLAZA 5.0)

Identifier: 3.13.2
Parent bin: Carbohydrate metabolism > nucleotide sugar biosynthesis
Child terms with annotated genes: Carbohydrate metabolism > nucleotide sugar biosynthesis > GDP-L-fucose biosynthesis > de novo biosynthesis (3); Carbohydrate metabolism > nucleotide sugar biosynthesis > GDP-L-fucose biosynthesis > salvage biosynthesis (1)

Carbohydrate metabolism > nucleotide sugar biosynthesis > GDP-L-fucose biosynthesis > de novo biosynthesis (3):
LOC115950576, LOC115964362, LOC115977306

Carbohydrate metabolism > nucleotide sugar biosynthesis > GDP-L-fucose biosynthesis > salvage biosynthesis (1):
FKGP
